# Lipid metabolism > glycerolipid biosynthesis > phosphatidylglycerol > phosphatidylglycerophosphate synthase (PGPS)

Organism: Lupinus albus
Source: MapMan bin assignment (PLAZA 5.0)

Genes assigned to this bin (3):
- Lalb_Chr21g0307541
- Lalb_Chr04g0257071
- Lalb_Chr02g0144191

Identifier: 5.2.7.2
Parent bin: Lipid metabolism > glycerolipid biosynthesis > phosphatidylglycerol
